Leading strand synthesis

Organism: Lolium perenne
Source: Plant Reactome R-LPR-9675815

Inferred computationally, by protein orthology, from the curated rice pathway; names of forms and residue numbers follow that pathway's proteins.

Part of: DNA strand Elongation

Steps in order:

Step 1: Binding of RFC
Inputs: RNA primer:origin duplex:DNA primer + RFC heteropentamer
Outputs: RFC heteropentamer:RNA primer:DNA primer:origin duplex
Location: nucleoplasm
Where:
  RNA primer:origin duplex:DNA primer = complex of DNA primer, RNA primer:origin duplex:DNA polymerase alpha:primase complex
  RNA primer:origin duplex:DNA polymerase alpha:primase complex = complex of RNA primer, origin of replication, DNA polymerase alpha:primase
  DNA polymerase alpha:primase = complex of LOC127344245, LOC127300726, KYUSg_chr2.33452, Ghost homologue of POLA4
  RFC heteropentamer = complex of Homologues of RFC1, Ghost homologue of RFC2, KYUSg_chr1.2577, KYUSg_chr2.45633, Ghost homologue of RFC5
  Homologues of RFC1 = any of KYUSg_chr7.18812, KYUSg_chr4.33334
  RFC heteropentamer:RNA primer:DNA primer:origin duplex = complex of RFC heteropentamer, RNA primer:origin duplex:DNA primer
Follows, from another pathway: Synthesis of 20 nucelotide primer at origin (in DNA replication Initiation)
Next: step 2

Step 2: Formation of sliding clamp
Inputs: RFC heteropentamer:RNA primer:DNA primer:origin duplex + PCNA homotrimer + ATP
Outputs: ADP + RFC heteropentamer:RNA primer:DNA primer:origin duplex:PCNA homotrimer
Location: nucleoplasm
Where:
  PCNA homotrimer = complex of 3 KYUSg_chr6.2901
  RFC heteropentamer:RNA primer:DNA primer:origin duplex:PCNA homotrimer = complex of RFC heteropentamer, RNA primer:origin duplex:DNA primer, PCNA homotrimer
Next: step 3

Step 3: Dissociation of RFC after sliding clamp formation
Inputs: RFC heteropentamer:RNA primer:DNA primer:origin duplex:PCNA homotrimer
Outputs: RFC heteropentamer + RNA primer:DNA primer:origin duplex:PCNA homotrimer
Location: nucleoplasm
Where:
  RNA primer:DNA primer:origin duplex:PCNA homotrimer = complex of RNA primer:origin duplex:DNA primer, PCNA homotrimer
Next: step 4

Step 4: Formation of Processive complex
Inputs: RNA primer:DNA primer:origin duplex:PCNA homotrimer + DNA polymerase delta tetramer
Outputs: Processive complex
Location: nucleoplasm
Where:
  DNA polymerase delta tetramer = complex of LOC127294805, KYUSg_chr4.51273, KYUSg_chr3.11747, LOC127302456
  Processive complex = complex of DNA polymerase delta tetramer, RNA primer:DNA primer:origin duplex:PCNA homotrimer
Leads on, in another pathway, to: Formation of Okazaki fragments (in Lagging strand synthesis)

Participating genes (12): KYUSg_chr1.2577, KYUSg_chr2.33452, KYUSg_chr2.45633, KYUSg_chr3.11747, KYUSg_chr4.33334, KYUSg_chr4.51273, KYUSg_chr6.2901, KYUSg_chr7.18812, LOC127294805, LOC127300726, LOC127302456, LOC127344245